A KEGG organism pathway
Organism: Phenylobacterium sp. NIBR 498073 (Prokaryotes > Bacteria > Alphaproteobacteria > Phenylobacterium)
Genes are placed on KEGG's reference pathway by orthology. The organism may not use every step.
Only part of this genome's gene assignments is listed here.

[Reactions]
  Iminoaspartate => Quinolinate. Quinolinate + 2 H2O + Orthophosphate <=> Iminoaspartate + Glycerone phosphate (R04292, EC 2.5.1.72). Catalysed by quinolinate synthase: nadA (O4N75_07955).
  Quinolinate => Nicotinate D-ribonucleotide. Nicotinate D-ribonucleotide + Diphosphate + CO2 <=> Quinolinate + 5-Phospho-alpha-D-ribose 1-diphosphate (R03348, EC 2.4.2.19). Catalysed by nicotinate-nucleotide pyrophosphorylase (carboxylating): nadC (O4N75_07945).
  Nicotinate D-ribonucleotide <=> Nicotinate. Nicotinate D-ribonucleotide + Diphosphate + ADP + Orthophosphate <=> Nicotinate + 5-Phospho-alpha-D-ribose 1-diphosphate + ATP + H2O + H+ (R01724, EC 6.3.4.21). Catalysed by nicotinate phosphoribosyltransferase: pncB (O4N75_11730).
  Nicotinate D-ribonucleotide => Nicotinate D-ribonucleoside. Nicotinate D-ribonucleotide + H2O <=> Nicotinate D-ribonucleoside + Orthophosphate (R03346, EC 3.1.3.5). Catalysed by 5'/3'-nucleotidase: surE (O4N75_10445).
  Deamino-NAD+ => Nicotinate D-ribonucleotide. Deamino-NAD+ + H2O <=> AMP + Nicotinate D-ribonucleotide (R03004, EC 3.6.1.22, 3.6.1.9). Catalysed by NAD+ diphosphatase: nudC (O4N75_19905); nucleoside triphosphate diphosphatase: mazG (O4N75_12835).
  Nicotinamide => Nicotinate. Nicotinamide + H2O <=> Nicotinate + Ammonia (R01268, EC 3.5.1.19). Catalysed by nicotinamidase/pyrazinamidase: pncA (O4N75_11075).
  NAD+ => Nicotinamide D-ribonucleotide. NAD+ + H2O <=> AMP + Nicotinamide D-ribonucleotide (R00103, EC 3.6.1.22, 3.6.1.9). Catalysed by NAD+ diphosphatase: nudC; nucleoside triphosphate diphosphatase: mazG.
  Nicotinamide D-ribonucleotide => Nicotinamide-beta-riboside. Nicotinamide D-ribonucleotide + H2O <=> Nicotinamide-beta-riboside + Orthophosphate (R02323, EC 3.1.3.5). Catalysed by 5'/3'-nucleotidase: surE.

The pathway described above: Nicotinate and nicotinamide metabolism - Phenylobacterium sp. NIBR 498073
KEGG pathway phey00760
Class: Metabolism > Metabolism of cofactors and vitamins
